Regulation of CDH1 posttranslational processing and trafficking to plasma membrane

Organism: Danio rerio
Source: Reactome R-DRE-9768727

Inferred computationally, by protein orthology, from the curated human pathway; names of forms and residue numbers follow that pathway's proteins.

References, PMID: 18491227, 11024053, 24681004, 16877438, 18384383, 9827567, 11689440, 24504219, 37046045, 33466384, 17979184, 2211831, 32733646, 31831667, 10037790, 22223758, 14742711, 22375065, 30917321, 16682414, 27255086, 1918074, 8662832, 31851597

Part of: Regulation of CDH1 Expression and Function

Steps, following the curated links (steps without a link are placed after those that make their inputs):

Step 1: CDH1 is O-manosylated
Man9GlcNAc2-CDH1(23-882) (cdh1) [endoplasmic reticulum membrane] + 9 DOLP-Man [lumenal side of endoplasmic reticulum membrane] => Man,Man9GlucNAc2-CDH1(23-882) (cdh1) [endoplasmic reticulum membrane] + 9 DOLP [lumenal side of endoplasmic reticulum membrane] + 9 H+ [endoplasmic reticulum lumen]
Catalyst: (POMT1:POMT2, TMTC3) [endoplasmic reticulum membrane], dolichyl-phosphate-mannose-protein mannosyltransferase activity (active unit: POMT1, POMT2, TMTC3) (EC 2.4.1.109)
Where:
  Man9GlcNAc2-CDH1(23-882) (cdh1): with N4-(N-acetylamino)glucosyl-L-asparagine at 558, N4-(N-acetylamino)glucosyl-L-asparagine at 570, N4-(N-acetylamino)glucosyl-L-asparagine at 622, N4-(N-acetylamino)glucosyl-L-asparagine at 637
  DOLP-Man = dolichyl beta-D-mannosyl phosphate(1-)
  Man,Man9GlucNAc2-CDH1(23-882) (cdh1): with N4-(N-acetylamino)glucosyl-L-asparagine at 558, N4-(N-acetylamino)glucosyl-L-asparagine at 570, N4-(N-acetylamino)glucosyl-L-asparagine at 622, N4-(N-acetylamino)glucosyl-L-asparagine at 637, O-mannosyl-L-serine at 280, O-mannosyl-L-threonine at 285, O-mannosyl-L-threonine at 358, O-mannosyl-L-threonine at 470, O-mannosyl-L-threonine at 472, O-mannosyl-L-threonine at 509, O-mannosyl-L-threonine at 576, O-mannosyl-L-threonine at 578, O-mannosyl-L-threonine at 580
  DOLP = dolichyl phosphate(2-)
  (POMT1:POMT2, TMTC3) = any of POMT1:POMT2
  POMT1:POMT2 = complex of POMT1, POMT2
References, PMID: 28512129, 24101494, 24297939, 27533452, 31851597
Next: step 2, step 3

Step 2: Cytosolic tail of CDH1 is phosphorylated
Man,Man9GlucNAc2-CDH1(23-882) (cdh1) [endoplasmic reticulum membrane] + 3 ATP [cytosol] => phospho-Man,Man9GlucNAc2,p-3S-CDH1(23-882) (cdh1) [endoplasmic reticulum membrane] + 3 ADP [cytosol]
Catalyst: (CK2) [cytosol], protein serine/threonine kinase activity (EC 2.7.11.-)
Where:
  phospho-Man,Man9GlucNAc2,p-3S-CDH1(23-882) (cdh1): with N4-(N-acetylamino)glucosyl-L-asparagine at 558, N4-(N-acetylamino)glucosyl-L-asparagine at 570, N4-(N-acetylamino)glucosyl-L-asparagine at 622, N4-(N-acetylamino)glucosyl-L-asparagine at 637, O-mannosyl-L-serine at 280, O-mannosyl-L-threonine at 285, O-mannosyl-L-threonine at 358, O-mannosyl-L-threonine at 470, O-mannosyl-L-threonine at 472, O-mannosyl-L-threonine at 509, O-mannosyl-L-threonine at 576, O-mannosyl-L-threonine at 578, O-mannosyl-L-threonine at 580, O-phospho-L-serine at 838, O-phospho-L-serine at 851, O-phospho-L-serine at 853
  (CK2) = any of CK2 (A1:B), CK2 (A2:B), CK2 (A1:A2:B)
  CK2 (A1:B) = complex of CSNK2B dimer, CSNK2A1 dimer
  CSNK2B dimer = complex of 2 CSNK2B
  CSNK2A1 dimer = complex of 2 A0A0R4IE41
  CK2 (A2:B) = complex of CSNK2B dimer, CSNK2A2 dimer
  CSNK2A2 dimer = complex of 2 CSNK2A2 (csnk2a2b)
  CK2 (A1:A2:B) = complex of CSNK2B dimer, CSNK2A1:CSNK2A2
  CSNK2A1:CSNK2A2 = complex of CSNK2A2 (csnk2a2b), A0A0R4IE41
References, PMID: 10671552, 10837139, 11348595, 24966173, 16945320
Next: step 3

Step 3: CTNNB1, JUP bind CDH1
CTNNB1,JUP [cytosol] + 2 phospho-Man,Man9GlucNAc2,p-3S-CDH1(23-882) (cdh1) [endoplasmic reticulum membrane] => Man,Man9GlucNAc2,p-3S-CDH1(23-882):CTNNB1,JUP [endoplasmic reticulum membrane]
Where:
  CTNNB1,JUP = any of CTNNB1, jupa
  Man,Man9GlucNAc2,p-3S-CDH1(23-882):CTNNB1,JUP = any of Man,Man9GlucNAc2,p-3S-CDH1(23-882):CTNNB1, Man,Man9GlucNAc2,p-3S-CDH1(23-882):JUP
  Man,Man9GlucNAc2,p-3S-CDH1(23-882):CTNNB1 = complex of phospho-Man,Man9GlucNAc2,p-3S-CDH1(23-882) (cdh1), CTNNB1
  Man,Man9GlucNAc2,p-3S-CDH1(23-882):JUP = complex of phospho-Man,Man9GlucNAc2,p-3S-CDH1(23-882) (cdh1), jupa
References, PMID: 7982500, 9700170, 7526156, 10671552, 2788574, 7706414, 12923199, 11689440, 10037790, 18937087
Next: step 6

Step 4: Removal of CDH1 signal peptide
CDH1(1-882) (cdh1) [endoplasmic reticulum membrane] => CDH1(23-882) (cdh1) [endoplasmic reticulum membrane] + CDH1(1-22) (cdh1) [endoplasmic reticulum lumen]
Catalyst: (SPC-A,SPC-C) [endoplasmic reticulum membrane], serine-type endopeptidase activity (active unit: SEC11A, sec11a) (EC 3.4.21.-)
Where:
  (SPC-A,SPC-C) = any of SPC-A, SPC-C
  SPC-A = complex of SPCS1, SPCS3, SPCS2, SEC11A
  SPC-C = complex of sec11a, SPCS1, SPCS3, SPCS2
References, PMID: 30068367, 34388369, 8144691
Next: step 5

Step 5: CDH1 is N-glycosylated on asparagine residues in endoplasmic reticulum
4 glycan G00008 [lumenal side of endoplasmic reticulum membrane] + CDH1(23-882) (cdh1) [endoplasmic reticulum membrane] => 4 DOLP [lumenal side of endoplasmic reticulum membrane] + Glu3Man9GlcNAc2-CDH1(23-882) (cdh1) [endoplasmic reticulum membrane]
Catalyst: OST-A [endoplasmic reticulum membrane], dolichyl-diphosphooligosaccharide-protein glycotransferase activity (active unit: STT3A) (EC 2.4.99.18)
Where:
  Glu3Man9GlcNAc2-CDH1(23-882) (cdh1): with N4-(N-acetylamino)glucosyl-L-asparagine at 558, N4-(N-acetylamino)glucosyl-L-asparagine at 570, N4-(N-acetylamino)glucosyl-L-asparagine at 622, N4-(N-acetylamino)glucosyl-L-asparagine at 637
  OST-A = complex of OST-A Subcomplex II, OST Subcomplex III, OST Subcomplex I
  OST-A Subcomplex II = complex of OSTC, STT3A, OST4
  OST Subcomplex III = complex of RPN2, DAD1, DDOST
  OST Subcomplex I = complex of tmem258, RPN1
References, PMID: 18491227, 24681004, 39552041, 16682414, 17979184, 31831667
Next: step 9, step 6

Step 6: CDH1 translocates from ER to Golgi
Man,Man9GlucNAc2,p-3S-CDH1(23-882):CTNNB1,JUP [endoplasmic reticulum membrane] => Man,Man9GlucNAc2,p-3S-CDH1(23-882):CTNNB1,JUP [Golgi membrane]
Activators (+): arhgap32a(1-2087) [cytosol]
References, PMID: 18491227, 7982500, 12531901, 9700170, 7526156, 2788574, 18451111, 11689440, 10037790
Next: step 7

Step 7: CDH1 is proteolytically cleaved in Golgi
Man,Man9GlucNAc2,p-3S-CDH1(23-882):CTNNB1,JUP [Golgi membrane] + 2 H2O [Golgi lumen] => Man,Man9GlucNAc2,p-3S-CDH1:CTNNB1,JUP [Golgi membrane] + 2 CDH1(23-154) (cdh1) [Golgi lumen]
Catalyst: FURIN, PCSK7,(PCSK6) [Golgi membrane], serine-type endopeptidase activity (EC 3.4.21.-)
Where:
  Man,Man9GlucNAc2,p-3S-CDH1:CTNNB1,JUP = any of Man,Man9GlucNAc2,p-3S-CDH1:CTNNB1, Man,Man9GlucNAc2,p-3S-CDH1:JUP
  Man,Man9GlucNAc2,p-3S-CDH1:CTNNB1 = complex of phospho-Man,Man9GlucNAc2,p-3S-CDH1 (cdh1), CTNNB1
  phospho-Man,Man9GlucNAc2,p-3S-CDH1 (cdh1): with N4-(N-acetylamino)glucosyl-L-asparagine at 558, N4-(N-acetylamino)glucosyl-L-asparagine at 570, N4-(N-acetylamino)glucosyl-L-asparagine at 622, N4-(N-acetylamino)glucosyl-L-asparagine at 637, O-mannosyl-L-serine at 280, O-mannosyl-L-threonine at 285, O-mannosyl-L-threonine at 358, O-mannosyl-L-threonine at 470, O-mannosyl-L-threonine at 472, O-mannosyl-L-threonine at 509, O-mannosyl-L-threonine at 576, O-mannosyl-L-threonine at 578, O-mannosyl-L-threonine at 580, O-phospho-L-serine at 838, O-phospho-L-serine at 851, O-phospho-L-serine at 853
  Man,Man9GlucNAc2,p-3S-CDH1:JUP = complex of phospho-Man,Man9GlucNAc2,p-3S-CDH1 (cdh1), jupa
  FURIN, PCSK7,(PCSK6) = any of FURIN, PCSK7
References, PMID: 7982500, 22375065, 29466742, 9700170, 7526156, 2788574, 9827567, 11689440, 2211831, 26416966
Next: step 8

Step 8: CDH1 translocates to the plasma membrane
Man,Man9GlucNAc2,p-3S-CDH1:CTNNB1,JUP [Golgi membrane] => Man,Man9GlucNAc2,p-3S-CDH1:CTNNB1,JUP [plasma membrane]
References, PMID: 17620337, 12923199, 11689440, 32733646, 7982500, 22375065, 9700170, 7526156, 2788574, 27255086, 22049025, 17261850, 24610942
Leads on, in another pathway, to: MDM2 binds CDH1 (in Degradation of CDH1); CDH1:CTNNB1 complex binds CTNNA1 (in Regulation of CDH1 Function)

Step 9: MOGS removes terminal glucose from Glu3Man9GlcNAc2-CDH1
Glu3Man9GlcNAc2-CDH1(23-882) (cdh1) [endoplasmic reticulum membrane] + 4 H2O [endoplasmic reticulum lumen] => Glu2Man9GlcNAc2-CDH1(23-882) (cdh1) [endoplasmic reticulum membrane] + 4 beta-D-glucose [endoplasmic reticulum lumen]
Catalyst: MOGS [endoplasmic reticulum membrane], Glc3Man9GlcNAc2 oligosaccharide glucosidase activity (EC 3.2.1.106)
Where:
  Glu2Man9GlcNAc2-CDH1(23-882) (cdh1): with N4-(N-acetylamino)glucosyl-L-asparagine at 558, N4-(N-acetylamino)glucosyl-L-asparagine at 570, N4-(N-acetylamino)glucosyl-L-asparagine at 622, N4-(N-acetylamino)glucosyl-L-asparagine at 637
References, PMID: 15189166, 28763000

Step 10: CANX binds Glu1Man9GlcNAc2-CDH1
CANX + Glu1Man9GlcNAc2-CDH1(23-882) (cdh1) => CANX:Glu1Man9GlcNAc2-CDH1
Takes place in: endoplasmic reticulum membrane
Where:
  Glu1Man9GlcNAc2-CDH1(23-882) (cdh1): with N4-(N-acetylamino)glucosyl-L-asparagine at 558, N4-(N-acetylamino)glucosyl-L-asparagine at 570, N4-(N-acetylamino)glucosyl-L-asparagine at 622, N4-(N-acetylamino)glucosyl-L-asparagine at 637
  CANX:Glu1Man9GlcNAc2-CDH1 = complex of CANX, Glu1Man9GlcNAc2-CDH1(23-882) (cdh1)
References, PMID: 15189166, 18491227, 30551188

Participating genes (25): A0A0R4IE41, F1QKS4, F1QQ43, arhgap32a, cdh1, csnk2a2b, csnk2b, ctnnb1, dad1, ddost, jupa, mogs, ost4, ostc, pcsk7, pomt1, pomt2, rpn1, rpn2, sec11a, spcs1, spcs2, spcs3, stt3a, tmem258